Bostr.25993s0478 targets
Boechera stricta, PlantRegMap

Method: promoter scan with the factor's binding motif, no further support

Genes with the motif in their promoter (383):
Bostr.0124s0019, Bostr.0124s0087, Bostr.0124s0088, Bostr.0124s0104, Bostr.0124s0140, Bostr.0124s0173, Bostr.0124s0174, Bostr.0556s0021, Bostr.0556s0272, Bostr.0556s0289, Bostr.0556s0325, Bostr.0556s0348, Bostr.0556s0349, Bostr.0556s0447, Bostr.0556s0449, Bostr.0556s0658, Bostr.0556s0665, Bostr.0556s0711, Bostr.0568s0072, Bostr.0568s0108, Bostr.0568s0127, Bostr.0568s0137, Bostr.0568s0160, Bostr.0568s0251, Bostr.0597s0038,
Bostr.0597s0087, Bostr.0597s0135, Bostr.0597s0159, Bostr.0597s0175, Bostr.0597s0176, Bostr.0697s0016, Bostr.0697s0024, Bostr.0697s0055, Bostr.0697s0124, Bostr.10040s0083, Bostr.10040s0156, Bostr.10040s0201, Bostr.10040s0208, Bostr.10040s0345, Bostr.10040s0346, Bostr.10058s0017, Bostr.10058s0037, Bostr.10058s0044, Bostr.10064s0006, Bostr.10199s0078, Bostr.10273s0099, Bostr.10273s0137, Bostr.10273s0138, Bostr.10273s0181, Bostr.10273s0250,
Bostr.10273s0333, Bostr.10273s0420, Bostr.10273s0486, Bostr.1040s0016, Bostr.10689s0052, Bostr.10689s0108, Bostr.11568s0009, Bostr.11568s0050, Bostr.11711s0002, Bostr.11774s0003, Bostr.11793s0101, Bostr.12302s0034, Bostr.12302s0132, Bostr.12659s0027, Bostr.12659s0080, Bostr.12659s0089, Bostr.12659s0164, Bostr.12659s0165, Bostr.12659s0237, Bostr.12659s0281, Bostr.12659s0288, Bostr.12659s0295, Bostr.12722s0021, Bostr.12911s0001, Bostr.13083s0056,
Bostr.13083s0066, Bostr.13129s0051, Bostr.13129s0114, Bostr.13129s0368, Bostr.13129s0435, Bostr.13129s0450, Bostr.13158s0118, Bostr.13158s0252, Bostr.13158s0253, Bostr.13158s0292, Bostr.13158s0296, Bostr.13158s0304, Bostr.13158s0318, Bostr.13175s0055, Bostr.13175s0062, Bostr.13175s0087, Bostr.13208s0060, Bostr.13404s0015, Bostr.13404s0058, Bostr.13404s0059, Bostr.13671s0231, Bostr.13671s0280, Bostr.13671s0344, Bostr.13671s0396, Bostr.13839s0002,
Bostr.14419s0050, Bostr.14547s0007, Bostr.1460s0091, Bostr.1460s0171, Bostr.1460s0216, Bostr.14881s0012, Bostr.15654s0085, Bostr.15697s0012, Bostr.15697s0031, Bostr.15697s0037, Bostr.15697s0103, Bostr.15697s0143, Bostr.15697s0237, Bostr.15697s0374, Bostr.15697s0446, Bostr.15774s0010, Bostr.15774s0054, Bostr.15774s0091, Bostr.15774s0212, Bostr.15774s0227, Bostr.15774s0230, Bostr.15774s0240, Bostr.15774s0263, Bostr.16335s0015, Bostr.16335s0044,
Bostr.17208s0001, Bostr.1724s0001, Bostr.17364s0001, Bostr.17584s0013, Bostr.17775s0015, Bostr.17783s0001, Bostr.17783s0002, Bostr.18351s0067, Bostr.18351s0095, Bostr.18351s0235, Bostr.18473s0011, Bostr.18473s0056, Bostr.18473s0193, Bostr.18473s0209, Bostr.18473s0219, Bostr.18473s0293, Bostr.18473s0294, Bostr.18473s0322, Bostr.18473s0365, Bostr.19046s0026, Bostr.19046s0027, Bostr.19046s0100, Bostr.19412s0006, Bostr.19424s0008, Bostr.19424s0069,
Bostr.19424s0075, Bostr.19424s0077, Bostr.19424s0127, Bostr.19424s0267, Bostr.19424s0288, Bostr.19424s0479, Bostr.19424s0682, Bostr.19424s0689, Bostr.19424s0693, Bostr.19424s0745, Bostr.19424s0852, Bostr.19424s0973, Bostr.19424s1099, Bostr.19427s0028, Bostr.19427s0044, Bostr.20055s0039, Bostr.20129s0119, Bostr.20129s0121, Bostr.20129s0249, Bostr.20129s0271, Bostr.20129s0293, Bostr.20129s0360, Bostr.20129s0379, Bostr.20129s0380, Bostr.20129s0498,
Bostr.2021s0013, Bostr.2021s0022, Bostr.2021s0032, Bostr.2021s0046, Bostr.2021s0059, Bostr.2021s0105, Bostr.20505s0017, Bostr.20505s0157, Bostr.20903s0113, Bostr.20903s0114, Bostr.20903s0134, Bostr.20903s0178, Bostr.21132s0002, Bostr.21132s0005, Bostr.21132s0008, Bostr.2128s0036, Bostr.2128s0087, Bostr.2128s0105, Bostr.21554s0001, Bostr.2199s0037, Bostr.22252s0051, Bostr.22252s0085, Bostr.22252s0136, Bostr.22252s0173, Bostr.22252s0284,
Bostr.23204s0001, Bostr.23794s0047, Bostr.23794s0135, Bostr.23794s0235, Bostr.23794s0258, Bostr.23794s0364, Bostr.23794s0383, Bostr.23794s0419, Bostr.23794s0684, Bostr.23794s0737, Bostr.23794s0796, Bostr.23794s0843, Bostr.24146s0001, Bostr.24399s0026, Bostr.25219s0125, Bostr.25219s0188, Bostr.25219s0249, Bostr.25219s0368, Bostr.25453s0001, Bostr.25463s0032, Bostr.25463s0200, Bostr.25494s0019, Bostr.25494s0048, Bostr.25494s0049, Bostr.25542s0011,
Bostr.25542s0012, Bostr.25542s0050, Bostr.25542s0056, Bostr.25542s0121, Bostr.25542s0133, Bostr.25542s0203, Bostr.25570s0006, Bostr.25570s0019, Bostr.2570s0175, Bostr.2570s0186, Bostr.25849s0004, Bostr.25849s0013, Bostr.25993s0020, Bostr.25993s0050, Bostr.25993s0085, Bostr.25993s0138, Bostr.25993s0238, Bostr.25993s0406, Bostr.25993s0407, Bostr.25993s0416, Bostr.25993s0520, Bostr.2618s0062, Bostr.26326s0096, Bostr.26326s0115, Bostr.26527s0319,
Bostr.26527s0320, Bostr.26527s0391, Bostr.26527s0464, Bostr.26675s0110, Bostr.26675s0119, Bostr.26675s0120, Bostr.26675s0159, Bostr.26675s0280, Bostr.26675s0405, Bostr.26833s0084, Bostr.26833s0182, Bostr.26833s0280, Bostr.26833s0338, Bostr.26833s0360, Bostr.26833s0945, Bostr.26833s0950, Bostr.26959s0027, Bostr.26959s0118, Bostr.26959s0140, Bostr.26959s0255, Bostr.26959s0262, Bostr.26959s0356, Bostr.27895s0136, Bostr.27895s0146, Bostr.27991s0044,
Bostr.27991s0142, Bostr.27991s0161, Bostr.28243s0012, Bostr.28243s0053, Bostr.28574s0001, Bostr.28625s0074, Bostr.28625s0120, Bostr.28625s0187, Bostr.28625s0206, Bostr.28625s0290, Bostr.28794s0006, Bostr.28883s0001, Bostr.2902s0017, Bostr.2902s0123, Bostr.2902s0152, Bostr.2902s0283, Bostr.2902s0333, Bostr.2902s0343, Bostr.29044s0001, Bostr.29044s0068, Bostr.29223s0003, Bostr.29223s0075, Bostr.29223s0203, Bostr.29223s0213, Bostr.29246s0040,
Bostr.29514s0056, Bostr.2978s0002, Bostr.29808s0003, Bostr.29827s0121, Bostr.29827s0180, Bostr.29827s0221, Bostr.2983s0048, Bostr.2983s0069, Bostr.2983s0174, Bostr.30057s0074, Bostr.30275s0087, Bostr.30275s0241, Bostr.30275s0356, Bostr.3148s0080, Bostr.3148s0093, Bostr.3148s0096, Bostr.3148s0122, Bostr.3148s0229, Bostr.3148s0280, Bostr.3288s0101, Bostr.3359s0024, Bostr.3359s0127, Bostr.3640s0168, Bostr.3640s0170, Bostr.3751s0007,
Bostr.3751s0020, Bostr.3751s0021, Bostr.3853s0001, Bostr.3877s0033, Bostr.4485s0001, Bostr.4824s0066, Bostr.5022s0009, Bostr.5022s0065, Bostr.5022s0085, Bostr.5325s0087, Bostr.5325s0135, Bostr.5763s0055, Bostr.6251s0032, Bostr.6251s0062, Bostr.6251s0100, Bostr.6758s0082, Bostr.6758s0083, Bostr.6864s0067, Bostr.6864s0095, Bostr.6864s0216, Bostr.6864s0282, Bostr.7128s0051, Bostr.7128s0065, Bostr.7128s0069, Bostr.7128s0231,
Bostr.7128s0311, Bostr.7128s0431, Bostr.7128s0474, Bostr.7128s0543, Bostr.7128s0590, Bostr.7128s0653, Bostr.7200s0095, Bostr.7365s0023, Bostr.7365s0024, Bostr.7867s0156, Bostr.7867s0244, Bostr.7867s0319, Bostr.7867s0348, Bostr.7867s0364, Bostr.7867s0411, Bostr.7867s0492, Bostr.7867s0505, Bostr.7867s0657, Bostr.7867s0715, Bostr.7867s0772, Bostr.7867s0821, Bostr.7867s0840, Bostr.7867s0960, Bostr.7867s1323, Bostr.7867s1359,
Bostr.7867s1574, Bostr.7867s1627, Bostr.8169s0043, Bostr.8169s0056, Bostr.9017s0013, Bostr.9345s0033, Bostr.9345s0048, Bostr.9638s0053
